Carbohydrate-active enzymes of one genome, by CAZy family (locus or protein name [GenBank protein]).
Glycoside Hydrolases (GH) in 56 proteins; GlycosylTransferases (GT) in 49 proteins; Carbohydrate Esterases (CE) in 3 proteins; Carbohydrate-Binding Modules (CBM) in 12 proteins

GH1 (2): DLJ69_03870 [AWO50385.1]; DLJ69_07760 [AWO51097.1]
GH3 (2): DLJ69_24795 [AWO54167.1]; DLJ69_18910 [AWO53094.1]
GH4 (2): DLJ69_19495 [AWO53203.1]; DLJ69_10750 [AWO51627.1]
GH8 (1): DLJ69_06880 [AWO50936.1]
GH13 (4): DLJ69_23375 [AWO53911.1]; DLJ69_07155 [AWO50986.1]; DLJ69_20795 (TreY) [AWO53442.1]; DLJ69_11555 (TreC) [AWO51777.1]
GH18+CBM5 (1): DLJ69_12435 [AWO51932.1]
GH19 (3): DLJ69_23725 [AWO53976.1]; DLJ69_01745 [AWO50006.1]; DLJ69_22525 (fragment) [AWO53760.1]
GH19+CBM73 (1): DLJ69_13575 [AWO52148.1]
GH23 (7): DLJ69_22610 [AWO53775.1]; DLJ69_22115 [AWO53686.1]; DLJ69_01475 [AWO49957.1]; DLJ69_02925 (IagB) [AWO50212.1]; DLJ69_10315 [AWO51546.1]; DLJ69_04215 [AWO50446.1]; DLJ69_12255 [AWO51897.1]
GH23+CBM50+CBM50 (1): DLJ69_13715 [AWO52170.1]
GH24 (5): DLJ69_22705 [AWO53793.1]; DLJ69_14260 [AWO54412.1]; DLJ69_25820 (fragment) [AWO54560.1]; DLJ69_17910 [AWO52917.1]; DLJ69_06815 (fragment) [AWO50923.1]
GH30 (1): DLJ69_11430 [AWO51752.1]
GH31 (3): DLJ69_12555 [AWO51955.1]; DLJ69_07600 [AWO51072.1]; DLJ69_09260 [AWO51358.1]
GH33 (1): DLJ69_19135 [AWO53136.1]
GH37 (2): DLJ69_06805 (TreF) [AWO50921.1]; DLJ69_22100 (TreA) [AWO53683.1]
GH43 (1): DLJ69_13125 [AWO52062.1]
GH73 (2): DLJ69_18770 (FlgJ) [AWO53068.1]; DLJ69_07145 [AWO50985.1]
GH77 (1): DLJ69_06360 [AWO50836.1]
GH90 (1): DLJ69_14370 [AWO52287.1]
GH102 (1): DLJ69_03515 [AWO50321.1]
GH103 (1): DLJ69_02685 [AWO50164.1]
GH105 (1): DLJ69_23110 [AWO53864.1]
GH108 (1): DLJ69_12425 [AWO51930.1]
GH127 (1): DLJ69_07230 [AWO51001.1]
GH186 (2): DLJ69_18595 (MdoG) [AWO54453.1]; DLJ69_21125 (MdoD) [AWO53506.1]
GHnc (3): DLJ69_07895 [AWO51123.1]; DLJ69_25630 [AWO54610.1]; DLJ69_18860 [AWO53085.1]
GT1 (1): DLJ69_02350 [AWO50106.1]
GT2 (13): DLJ69_06890 (BcsA) [AWO50938.1]; DLJ69_24520 [AWO54116.1]; DLJ69_18600 [AWO53036.1]; DLJ69_15570 [AWO52505.1]; DLJ69_24380 (RfbV) [AWO54088.1]; DLJ69_00005 [AWO54298.1]; DLJ69_07375 [AWO51030.1]; DLJ69_16445 [AWO52662.1]; DLJ69_16425 [AWO52658.1]; DLJ69_24500 (WcaE) [AWO54112.1]; DLJ69_14380 [AWO52289.1]; DLJ69_10245 [AWO51533.1]; DLJ69_24370 (RfbN) [AWO54086.1]
GT4 (9): DLJ69_22540 [AWO53761.1]; DLJ69_24475 (WcaI) [AWO54107.1]; DLJ69_24375 [AWO54087.1]; DLJ69_16430 [AWO52659.1]; DLJ69_24445 (WcaL) [AWO54101.1]; DLJ69_07455 [AWO51044.1]; DLJ69_24510 (WcaC) [AWO54114.1]; DLJ69_07410 [AWO51037.1]; DLJ69_07435 [AWO51042.1]
GT5 (1): DLJ69_06465 [AWO50856.1]
GT8 (2): DLJ69_07425 (RfaJ) [AWO51040.1]; DLJ69_07430 [AWO51041.1]
GT9 (3): DLJ69_07400 [AWO51035.1]; DLJ69_07460 [AWO51045.1]; DLJ69_07395 [AWO51034.1]
GT19 (1): DLJ69_13555 [AWO52144.1]
GT20 (1): DLJ69_23195 [AWO53881.1]
GT26 (1): DLJ69_08790 [AWO51279.1]
GT28 (1): DLJ69_13010 (MurG) [AWO52040.1]
GT30 (1): DLJ69_07465 [AWO51046.1]
GT35 (2): DLJ69_06365 [AWO50837.1]; DLJ69_06460 [AWO50855.1]
GT51 (4): DLJ69_05375 [AWO50653.1]; DLJ69_13340 (MrcB) [AWO52102.1]; DLJ69_01275 [AWO49919.1]; DLJ69_06255 [AWO50816.1]
GT56 (1): DLJ69_08780 [AWO51277.1]
GT73 (1): DLJ69_07415 [AWO51038.1]
GT83 (1): DLJ69_00020 [AWO49689.1]
GT119 (2): DLJ69_13005 [AWO52039.1]; DLJ69_16005 [AWO52586.1]
GT120 (1): DLJ69_08785 [AWO51278.1]
GT121 (1): DLJ69_07405 [AWO51036.1]
GTnc (2): DLJ69_16450 [AWO52663.1]; DLJ69_09990 [AWO51488.1]
CE8 (1): DLJ69_16785 [AWO52716.1]
CE9 (1): DLJ69_16225 [AWO52619.1]
CE11 (1): DLJ69_13040 (LpxC) [AWO52046.1]
CBM34+GH13 (1): DLJ69_14795 [AWO52365.1]
CBM48+GH13 (4): DLJ69_20790 (GlgX) [AWO53441.1]; DLJ69_06480 [AWO50859.1]; DLJ69_20800 (TreZ) [AWO53443.1]; DLJ69_06475 [AWO50858.1]
CBM50 (4): DLJ69_02465 [AWO50128.1]; DLJ69_03170 [AWO50258.1]; DLJ69_03790 [AWO50369.1]; DLJ69_22995 [AWO53844.1]

The entry described above is Salmonella enterica DA34827.